Pathway: Starch and sucrose metabolism - Glutamicibacter protophormiae
KEGG pathway gpr00500
Organism: Glutamicibacter protophormiae (Prokaryotes > Bacteria > Actinomycetota > Glutamicibacter)
Derived from the reference map by orthology, which does not show that the pathway is active here.
Only part of this genome's gene assignments is listed here.
Class: Metabolism > Carbohydrate metabolism

Reactions:
- D-Glucose 1-phosphate => UDP-glucose. UTP + D-Glucose 1-phosphate <=> Diphosphate + UDP-glucose (R00289, EC 2.7.7.9). Catalysed by UTP--glucose-1-phosphate uridylyltransferase: galU (JQN66_07500).
- D-Glucose 1-phosphate <=> D-Glucose 6-phosphate (R08639, EC 5.4.2.2). Catalysed by phosphoglucomutase: JQN66_00325.
- D-Glucose => D-Glucose 6-phosphate. ATP + D-Glucose <=> ADP + D-Glucose 6-phosphate (R00299, EC 2.7.1.2). Catalysed by glucokinase: JQN66_04685, JQN66_17040.
- alpha,alpha-Trehalose => D-Glucose + beta-D-Glucose 1-phosphate. alpha,alpha-Trehalose + Orthophosphate <=> D-Glucose + beta-D-Glucose 1-phosphate (R02727, EC 2.4.1.64). Catalysed by alpha,alpha-trehalose phosphorylase: JQN66_00240.
- D-Glucose 6-phosphate <=> D-Fructose 6-phosphate (R00771, EC 5.3.1.9). Catalysed by glucose-6-phosphate isomerase: JQN66_09890.
- UDP-glucose + D-Glucose 6-phosphate => alpha,alpha'-Trehalose 6-phosphate. UDP-glucose + alpha-D-Glucose 6-phosphate <=> UDP + alpha,alpha'-Trehalose 6-phosphate (R02737, EC 2.4.1.15). Catalysed by trehalose 6-phosphate synthase: JQN66_02970.
- alpha,alpha'-Trehalose 6-phosphate => alpha,alpha-Trehalose. alpha,alpha'-Trehalose 6-phosphate + H2O <=> alpha,alpha-Trehalose + Orthophosphate (R02778, EC 3.1.3.12). Catalysed by trehalose 6-phosphate phosphatase: otsB (JQN66_02965).
- Cellobiose => D-Glucose. Cellobiose + H2O <=> 2 D-Glucose (R00306, EC 3.2.1.21). Catalysed by beta-glucosidase: JQN66_02380.
- Cellodextrin => Cellobiose + D-Glucose. Cellodextrin + (n-2) H2O <=> (n-2) D-Glucose + Cellobiose (R02887, EC 3.2.1.21). Catalysed by beta-glucosidase: JQN66_02380.
- Maltose => D-Glucose. Maltose + H2O <=> 2 D-Glucose (R00028, EC 3.2.1.20). Catalysed by alpha-glucosidase: JQN66_06785.
- Sucrose => D-Glucose + D-Fructose. Sucrose + H2O <=> D-Fructose + D-Glucose (R00801, EC 3.2.1.20). Catalysed by alpha-glucosidase: JQN66_06785.
- D-Fructose => D-Fructose 6-phosphate. ATP + D-Fructose <=> ADP + D-Fructose 6-phosphate (R00760, EC 2.7.1.4). Catalysed by fructokinase: JQN66_00220, JQN66_13960.
- beta-D-Glucoside => D-Glucose. beta-D-Glucoside + H2O <=> D-Glucose + ROH (R03527, EC 3.2.1.21). Catalysed by beta-glucosidase: JQN66_02380.
